A KEGG organism pathway
Organism: Hwangdonia lutea (Prokaryotes > Bacteria > Bacteroidota > Hwangdonia)
Projected from a reference pathway through KEGG orthologs, so not all of it need apply to this organism.
Only part of this genome's gene assignments is listed here.

## Reactions
- Nitrous oxide => Nitrogen. Nitrogen + 2 Ferricytochrome c + H2O <=> Nitrous oxide + 2 Ferrocytochrome c + 2 H+ (R02804, EC 1.7.2.4). Catalysed by nitrous-oxide reductase: nosZ (RNZ46_08460).
- Nitrite => Ammonia. Ammonia + 2 H2O + 6 Ferricytochrome c <=> Nitrite + 6 Ferrocytochrome c + 6 H+ (R05712, EC 1.7.2.2). Catalysed by nitrite reductase (cytochrome c-552): nrfA (RNZ46_14655); cytochrome c nitrite reductase small subunit: nrfH (RNZ46_14650).
- L-Glutamate <=> Ammonia. L-Glutamate + NAD+ + H2O <=> 2-Oxoglutarate + Ammonia + NADH + H+ (R00243, EC 1.4.1.2). Catalysed by glutamate dehydrogenase: RNZ46_04620.
- L-Glutamate <=> Ammonia. L-Glutamate + NADP+ + H2O <=> 2-Oxoglutarate + Ammonia + NADPH + H+ (R00248, EC 1.4.1.13, 1.4.1.4). Catalysed by glutamate dehydrogenase (NADP+): gdhA (RNZ46_06445); glutamate synthase (NADPH) large chain: gltB (RNZ46_08165).
- L-Glutamine => L-Glutamate. 2 L-Glutamate + NADP+ <=> L-Glutamine + 2-Oxoglutarate + NADPH + H+ (R00114, EC 1.4.1.13). Catalysed by glutamate synthase (NADPH) large chain: gltB.

This pathway is Nitrogen metabolism - Hwangdonia lutea.
KEGG pathway hws00910
Class: Metabolism > Energy metabolism

The biological process of the nitrogen cycle is a complex interplay among different microorganisms catalyzing different reactions, where nitrogen is found in various oxidation states ranging from +5 in nitrate to -3 in ammonia. The core nitrogen cycle involves four reduction pathways and two oxidation pathways. Nitrogen fixation is the process of reducing atmospheric molecular nitrogen to ammonia, a biologically useful reduced form incorporated into amino acids and other vital compounds. The ability of fixing atmospheric nitrogen by the nitrogenase enzyme complex is present in restricted prokaryotes (diazotrophs). The other reduction pathways are assimilatory nitrate reduction and dissimilatory nitrate reduction both for conversion to ammonia, and denitrification. Denitrification is a respiration in which nitrate or nitrite is reduced as a terminal electron acceptor under low oxygen or anoxic conditions, producing gaseous nitrogen compounds (N2, NO and N2O) to the atmosphere. The two oxidation pathways are nitrification and anaerobic ammonium oxidation (anammox). Nitrification is the oxidation of ammonia (NH3) with oxygen into nitrite followed by the oxidation of nitrite into nitrate. The first step is performed by ammonia-oxidizing microorganisms (e.g., Nitrosomonas and Nitrosococcus) and the second step by nitrite-oxidizing microorganisms (e.g., Nitrobacter). Anammox is a biochemical process of oxidizing ammonium (NH4+) into dinitrogen gas (N2) using nitrite as an electron acceptor. It occurs in the anammoxosome, a membrane bound compartment inside the cytoplasm, of anammox bacteria (e.g., Planctomycetes).
